A KEGG organism pathway
Organism: Sulfitobacter mediterraneus (Prokaryotes > Bacteria > Alphaproteobacteria > Sulfitobacter)
The steps and any description are KEGG's general ones. This genome's genes are matched to them by orthology.

[Genes]
dnaQ (JNX03_13495): DNA polymerase III subunit epsilon [K02342; EC 2.7.7.7]
JNX03_17165: 3'-5' exonuclease [K02342; EC 2.7.7.7]
dnaE (JNX03_17820): DNA polymerase III subunit alpha [K02337; EC 2.7.7.7]
JNX03_11580: DNA polymerase III subunit gamma/tau [K02343; EC 2.7.7.7]
JNX03_02150: DNA polymerase III subunit delta' [K02341; EC 2.7.7.7]
JNX03_14745: DNA polymerase III subunit delta [K02340; EC 2.7.7.7]
JNX03_05340: DNA polymerase III subunit chi [K02339; EC 2.7.7.7]
JNX03_13930: DNA polymerase III subunit beta [K02338; EC 2.7.7.7]
JNX03_05945: replicative DNA helicase [K02314; EC 5.6.2.3]
JNX03_01270: DNA primase [K02316; EC 2.7.7.101]
JNX03_03740: single-stranded DNA-binding protein [K03111]
rnhA (JNX03_11090): ribonuclease HI [K03469; EC 3.1.26.4]
JNX03_14640: ribonuclease HII [K03470; EC 3.1.26.4]
polA (JNX03_14425): DNA polymerase I [K02335; EC 2.7.7.7]
ligA (JNX03_03865): NAD-dependent DNA ligase LigA [K01972; EC 6.5.1.2]

The pathway described above: DNA replication - Sulfitobacter mediterraneus
KEGG pathway smed03030
Class: Genetic Information Processing > Replication and repair
